Biotin biosynthesis in Afipia carboxidovorans OM5

Class: Cofactor biosynthesis. Proteins placed by automatic annotation (unreviewed entries).

Sub-pathway: 7,8-diaminononanoate from 8-amino-7-oxononanoate (SAM route)
Step 1 of 1: adenosylmethionine--8-amino-7-oxononanoate transaminase (EC 2.6.1.62). Genes: bioA (OCA5_c13420, B6JGN9)
  (8S)-8-amino-7-oxononanoate + S-adenosyl-L-methionine = S-adenosyl-4-methylsulfanyl-2-oxobutanoate + (7R,8S)-7,8-diammoniononanoate [RHEA:16861]

Not placed at a step:
Member. Genes: fabH2 (OCA5_c32060, F8BRW8)
  glutaryl-CoA + malonyl-[ACP] + H(+) = 3-oxo-6-carboxyhexanoyl-[ACP] + CO2 + CoA [RHEA:67904]
  malonyl-[ACP] + an acyl-CoA + H(+) = a 3-oxoacyl-[ACP] + CO2 + CoA [RHEA:44448]
